# Eif2ak4
Organism: Rattus norvegicus (translated from human by orthology)
Modification: phosphorylation
Evidence: text mining, prediction, high-throughput screens or automatic expansion of pathway diagrams; not curated as such by hand; the effect may be indirect
Protein name: eIF-2-alpha kinase GCN2

Proteins and sites reported downstream:
Atp5f1a: Ser52 [Sparser; PMID 26082174]